Path2Models BMID000000141781: Furfural degradation
Organism: Burkholderia sp. (strain CCGE1002)
8 reactions and 8 genes.
The model assigns no subsystems; reactions are grouped by the KEGG pathway of their KEGG reaction, so a group may be only a fragment of its pathway. Arrows are two-way because the pipeline did not curate directions.

1. Furfural + H2O + Oxygen <=> 2-Furoate + Hydrogen peroxide (R10212_i)
   furfural + H2O + dioxygen <=> 2-furoate + hydrogen peroxide  (intracellular)
   Genes: BC1002_5742

2. 2-Furoate:CoA ligase (AMP-forming) (MNXR9745_i), EC 6.2.1.31
   diphosphate(3-) + AMP + 2-furoyl-CoA(4-) <=> CoA + ATP + 2-furoate  (intracellular)
   Genes: BC1002_5744

3. 2,5-Furandicarboxylate <=> 2-Furoate + CO2 (R10213_i)
   kegg_C20450 <=> 2-furoate + CO(2)  (intracellular)
   Genes: BC1002_5748 or BC1002_5749

4. 2-Furoyl-CoA:(acceptor) 5-oxidoreductase (hydroxylating) (MNXR56685_i), EC 1.3.99.8
   H2O + 2-furoyl-CoA(4-) + an oxidized electron acceptor <=> H(+) + AH2 + 5-hydroxy-2-furoyl-CoA(5-)  (intracellular)
   Genes: BC1002_5745 or BC1002_5746 or BC1002_5747

5. 2-Oxoglutaryl-CoA + H2O <=> 2-Oxoglutarate + CoA (R10210_i)
   kegg_C20447 + H2O <=> 2-oxoglutarate + CoA  (intracellular)
   Genes: BC1002_5743

6. 5-Hydroxymethyl-2-furaldehyde + H2O + Oxygen <=> 5-Hydroxymethyl-2-furoate + Hydrogen peroxide (R10216_i)
   5-hydroxymethylfurfural + H2O + dioxygen <=> kegg_C20448 + hydrogen peroxide  (intracellular)
   Genes: BC1002_5742

7. 5-Hydroxymethyl-2-furoate + Oxygen <=> 5-Formyl-2-furoate + Hydrogen peroxide (R10215_i)
   kegg_C20448 + dioxygen <=> kegg_C20449 + hydrogen peroxide  (intracellular)
   Genes: BC1002_5742

8. 5-Formyl-2-furoate + H2O + Oxygen <=> 2,5-Furandicarboxylate + Hydrogen peroxide (R10214_i)
   kegg_C20449 + H2O + dioxygen <=> kegg_C20450 + hydrogen peroxide  (intracellular)
   Genes: BC1002_5742